Organism: Sorghum bicolor
Source: MapMan bin assignment (PLAZA 5.0)

Genes assigned to this bin (2):
- LOC8064313 (choline transporter protein 1)
- LOC8076480 (choline transporter protein 1)

MapMan bin: Solute transport > carrier-mediated transport > choline transporter (CHER/CTL1)
Identifier: 24.2.25
Parent bin: Solute transport > carrier-mediated transport
